Ergot alkaloid biosynthesis in Aspergillus novofumigatus IBT 16806

Class: Alkaloid biosynthesis. Proteins placed by automatic annotation (unreviewed entries).

Other members. Genes: P174DRAFT_395562 (A0A2I1BXM9)
